# Protein modification > phosphorylation > CMGC kinase superfamily > MAPK kinase

Organism: Ostreococcus lucimarinus
Source: MapMan bin assignment (Mercator4 X4, Ensembl Plants 39)

Genes assigned to this bin (3):
- OSTLU_1909 (hypothetical protein)
- OSTLU_35051 (predicted protein)
- OSTLU_94760 (predicted protein)

Identifier: 18.8.3.6
Parent bin: Protein modification > phosphorylation > CMGC kinase superfamily
